UDP-N-acetyl-alpha-D-glucosamine biosynthesis in Streptomyces coryli

Class: Nucleotide-sugar biosynthesis. Proteins placed by automatic annotation (unreviewed entries).

Sub-pathway: UDP-N-acetyl-alpha-D-glucosamine from N-acetyl-alpha-D-glucosamine 1-phosphate
Step 1 of 1: UDP-N-acetylglucosamine diphosphorylase (EC 2.7.7.23); glucosamine-1-phosphate N-acetyltransferase (EC 2.3.1.157). Genes: glmU (G5C51_40555, A0A6G4UEF2)
  N-acetyl-alpha-D-glucosamine 1-phosphate + UTP + H(+) = UDP-N-acetyl-alpha-D-glucosamine + diphosphate [RHEA:13509]
  alpha-D-glucosamine 1-phosphate + acetyl-CoA = N-acetyl-alpha-D-glucosamine 1-phosphate + CoA + H(+) [RHEA:13725]
